CBLL1: predicted functional interactions
Reactome functional interaction network. Organism: Homo sapiens.

CBLL1 has a predicted functional interaction (classifier score) with METTL14 (0.89), METTL3 (0.88), RNF4 (0.90), SRSF1 (0.88), WTAP (0.92).